Predicted complex CPSF6-KHSRP-NUDT21
Organism: Homo sapiens
Complex Portal accession: CPX-21256

Components:
NUDT21 (Cleavage and polyadenylation specificity factor subunit 5, UniProt O43809)
CPSF6 (Cleavage and polyadenylation specificity factor subunit 6, UniProt Q16630)
KHSRP (Far upstream element-binding protein 2, UniProt Q92945)

hu.MAP: huMAP3_06477.1
Evidence: machine learning method evidence used in automatic assertion (ECO:0008004)